D-Arginine and D-ornithine metabolism in Tsukamurella sputi
Subsystem of 2591848.3 (emmamglass/ProbioticsAndWomensHealth), a genome-scale metabolic model of Tsukamurella sputi. It holds 4 reactions and 2 genes.
The model file names no subsystems; reactions are grouped by the subsystem or pathway that their identifiers have in BiGG, VMH, KEGG or MetaCyc, so a group may be only a fragment of its pathway.
The model names genes by KEGG entries, such as tsm:ASU32_19995. These are probably homologs, not this organism's own genes.

reaction | equation | compartment | EC | gene rule | PMID
rxn02091_c: D-Arginine:oxygen oxidoreductase (deaminating) | D-Arginine + H2O + O2 => 2-Oxo-5-guanidinopentanoate + NH3 + H2O2 | cytosol | 1.4.3.3 | tsm:ASU32_19995 | -
rxn01778_c: D-Ornithine:oxygen oxidoreductase (deaminating) | D-Ornithine + H2O + O2 => 2-Oxo-5-aminovalerate + NH3 + H2O2 | cytosol | 1.4.3.3 | tsm:ASU32_19995 | -
rxn02931_c: D-Threo-2,4-Diaminopentanoate:Nadp+ Oxidoreductase(Deaminating) | 2,4-Diaminopentanoate + H2O + NADP <=> 2-Amino-4-oxopentanoate + NADPH + NH3 + H+ | cytosol | 1.4.1.12 | nfa:NFA_12750 | -
rxn02930_c: D-threo-2,4-diaminopentanoate:NAD+ oxidoreductase (deaminating) | H2O + NAD + 2,4-Diaminopentanoate <=> NADH + NH3 + H+ + 2-Amino-4-oxopentanoate | cytosol | 1.4.1.12 | nfa:NFA_12750 | -